Chlorella Ohadii GEM (fayazsoleymani/c_ohadii_GEM): pyrimidine deoxyribonucleosides salvage
Organism: Chlorella ohadii
5 reactions and 13 genes.

- ATP + thymidine => ADP + H+ + dTMP in the mitochondrion. thymidine kinase (EC 2.7.1.145, 2.7.1.21), encoded by KAI7838599.1.
- S-adenosyl-L-methionine + tRNA-Containing-N2-Methylguanine-26 => S-adenosyl-L-homocysteine + tRNA-Containing-N2-dimethylguanine-26 + H+ in the cytoplasm. tRNA (N2-methylguanine26-N2)-methyltransferase (EC 2.1.1.216), encoded by KAI7839006.1.
- C36-phenolphthiodiolenone A + H+ + NADPH => C36-phenolphthiodiolone A + NADP+ in the mitochondrion. C36-phenolphthiodiolenone A reductase, encoded by KAI7842589.1.
- H2O + ATP => 2 H+ + phosphate + ADP in the endoplasmicReticulum. vacuolar H+-ATPase;H+-exporting ATPase;plasma membrane H+-ATPase (EC 7.1.2.1), encoded by KAI7838737.1 or KAI7844344.1 or KAI7845546.1 or KAI7845816.1 or KAI7845817.1.
- coenzyme A + 3-oxo-2-(cis-2'-pentenyl)-cyclopentane-1-(3-oxohexanoyl)-CoA => acetyl-CoA + 3-oxo-2-(cis-2'-pentenyl)-cyclopentane-1-butanoyl-CoA in the cytoplasm. 3-oxoacyl CoA thiolase;3-ketoacyl-CoA thiolase, peroxisomal;OPC6-3-ketoacyl-CoA thiolase (EC 2.3.1.16), encoded by KAI7843662.1 or KAI7840879.1 or KAI7842236.1 or KAI7840880.1 or KAI7843663.1.

Genes: KAI7838599.1, KAI7839006.1, KAI7842589.1, KAI7838737.1, KAI7844344.1, KAI7845546.1, KAI7845816.1, KAI7845817.1, KAI7843662.1, KAI7840879.1, KAI7842236.1, KAI7840880.1, KAI7843663.1